# Cytoskeleton organisation > microfilament network > actin polymerisation > SCAR/WAVE ARP2/3-activating complex > component NAP1

Organism: Brassica oleracea
Source: MapMan bin assignment (PLAZA 5.0)

Genes assigned to this bin (1):
- BolC4t22962H

Identifier: 20.2.2.2.2
Parent bin: Cytoskeleton organisation > microfilament network > actin polymerisation > SCAR/WAVE ARP2/3-activating complex
